Organism: Eragrostis curvula
Source: MapMan bin assignment (PLAZA 5.0)

Genes assigned to this bin (2):
- EJB05_44218
- EJB05_44221

MapMan bin: Coenzyme metabolism > chlorophyll metabolism > chlorophyll catabolism > PAO-phyllobilin pathway > pheophytin pheophorbide hydrolase (PPH)
Identifier: 7.13.2.5.2
Parent bin: Coenzyme metabolism > chlorophyll metabolism > chlorophyll catabolism > PAO-phyllobilin pathway
